L-cysteine biosynthesis in Seonamhaeicola marinus

Class: Amino-acid biosynthesis. Proteins placed by automatic annotation (unreviewed entries).

Sub-pathway: L-cysteine from L-serine
Step 2 of 2: cysteine synthase (EC 2.5.1.47). Genes: cysM (FUA24_21520, A0A5D0HF08)
  O-acetyl-L-serine + hydrogen sulfide = L-cysteine + acetate [RHEA:14829]

Not placed at a step:
Other members. Genes: FUA24_10635 (A0A5D0I541)
